Oxidative phosphorylation in Nocardia asteroides NBRC 15531

Class: Energy metabolism. Proteins placed by automatic annotation (unreviewed entries).

Member: cytochrome-c oxidase (EC 7.1.1.9). Genes: ctaD (NCAST_05_01490, U5E987)
  4 Fe(II)-[cytochrome c] + O2 + 8 H(+)(in) = 4 Fe(III)-[cytochrome c] + 2 H2O + 4 H(+)(out) [RHEA:11436]
